Organism: Methylomusa anaerophila. Proteins placed by automatic annotation (unreviewed entries).

Sub-pathway: thiamine phosphate from 4-amino-2-methyl-5-diphosphomethylpyrimidine and 4-methyl-5-(2-phosphoethyl)-thiazole
Step 1 of 1: thiamine phosphate synthase (EC 2.5.1.3). Genes: thiE (MAMMFC1_03042, A0A348AMQ1)
  2-(2-carboxy-4-methylthiazol-5-yl)ethyl phosphate + 4-amino-2-methyl-5-(diphosphooxymethyl)pyrimidine + 2 H(+) = thiamine phosphate + CO2 + diphosphate [RHEA:47848]
  2-[(2R,5Z)-2-carboxy-4-methylthiazol-5(2H)-ylidene]ethyl phosphate + 4-amino-2-methyl-5-(diphosphooxymethyl)pyrimidine + 2 H(+) = thiamine phosphate + CO2 + diphosphate [RHEA:47844]
  4-methyl-5-(2-phosphooxyethyl)-thiazole + 4-amino-2-methyl-5-(diphosphooxymethyl)pyrimidine + H(+) = thiamine phosphate + diphosphate [RHEA:22328]

Sub-pathway: thiamine diphosphate from thiamine phosphate
Step 1 of 1: thiamine-phosphate kinase (EC 2.7.4.16). Genes: thiL (MAMMFC1_02983, A0A348AMK0)
  thiamine phosphate + ATP = thiamine diphosphate + ADP [RHEA:15913]

Not placed at a step:
Member: phosphomethylpyrimidine synthase (EC 4.1.99.17). Genes: thiC (MAMMFC1_02629, A0A348ALJ6)
  5-amino-1-(5-phospho-beta-D-ribosyl)imidazole + S-adenosyl-L-methionine = 4-amino-2-methyl-5-(phosphooxymethyl)pyrimidine + CO + 5'-deoxyadenosine + formate + L-methionine + 3 H(+) [RHEA:24840]
Member: thiazole synthase (EC 2.8.1.10). Genes: thiG (MAMMFC1_03515, A0A348AP12)
  [ThiS sulfur-carrier protein]-C-terminal-Gly-aminoethanethioate + 2-iminoacetate + 1-deoxy-D-xylulose 5-phosphate = [ThiS sulfur-carrier protein]-C-terminal Gly-Gly + 2-[(2R,5Z)-2-carboxy-4-methylthiazol-5(2H)-ylidene]ethyl phosphate + 2 H2O + H(+) [RHEA:26297]

Pathway: thiamine diphosphate biosynthesis (cofactor biosynthesis) in Methylomusa anaerophila.
